Pathway: Thiamine metabolism - Pseudoalteromonas tunicata
KEGG pathway ptu00730
Organism: Pseudoalteromonas tunicata (Prokaryotes > Bacteria > other Gammaproteobacteria > Pseudoalteromonas)
Derived from the reference map by orthology, which does not show that the pathway is active here.
Class: Metabolism > Metabolism of cofactors and vitamins

Thiamine biosynthesis, prokaryotes, AIR (+ DXP/glycine) => TMP/TPP (module M00895, partly present):
Step 1: Sulfur-carrier protein => Adenylyl-[sulfur-carrier protein]. Reaction R07459. No gene is listed for this step.
Step 2: Adenylyl-[sulfur-carrier protein] => Thiocarboxy-[sulfur-carrier protein]. [Enzyme]-S-sulfanylcysteine + Adenylyl-[sulfur-carrier protein] + Reduced acceptor <=> AMP + Thiocarboxy-[sulfur-carrier protein] + [Enzyme]-cysteine + Acceptor (R07461, EC 2.8.1.4). Catalysed by tRNA uracil 4-sulfurtransferase: thiI (PTUN_a3684).
Step 3: New starting compound: Glycine => Iminoglycine. Glycine + Oxygen <=> Iminoglycine + Hydrogen peroxide (R07463, EC 1.4.3.19). Catalysed by glycine oxidase: thiO (PTUN_a0665).
Step 4: 1-Deoxy-D-xylulose 5-phosphate + Iminoglycine + Thiocarboxy-[sulfur-carrier protein] => 2-[(2R,5Z)-2-Carboxy-4-methylthiazol-5(2H)-ylidene]ethyl phosphate. 1-Deoxy-D-xylulose 5-phosphate + Iminoglycine + Thiocarboxy-[sulfur-carrier protein] <=> 2-[(2R,5Z)-2-Carboxy-4-methylthiazol-5(2H)-ylidene]ethyl phosphate + Sulfur-carrier protein + 2 H2O (R10247, EC 2.8.1.10). Catalysed by thiazole synthase: thiG (PTUN_a0667).
Step 5: 2-[(2R,5Z)-2-Carboxy-4-methylthiazol-5(2H)-ylidene]ethyl phosphate => 2-(2-Carboxy-4-methylthiazol-5-yl)ethyl phosphate. Reaction R09977. No gene is listed for this step.
Step 6: New starting compound: Aminoimidazole ribotide => 4-Amino-2-methyl-5-(phosphooxymethyl)pyrimidine. Aminoimidazole ribotide + S-Adenosyl-L-methionine <=> 4-Amino-2-methyl-5-(phosphooxymethyl)pyrimidine + 5'-Deoxyadenosine + L-Methionine + Formate + CO (R03472, EC 4.1.99.17). Catalysed by phosphomethylpyrimidine synthase: thiC (PTUN_a0664).
Step 7: 4-Amino-2-methyl-5-(phosphooxymethyl)pyrimidine => 4-Amino-5-hydroxymethyl-2-methylpyrimidine diphosphate. ATP + 4-Amino-2-methyl-5-(phosphooxymethyl)pyrimidine <=> ADP + 4-Amino-5-hydroxymethyl-2-methylpyrimidine diphosphate (R04509, EC 2.7.4.7). Catalysed by hydroxymethylpyrimidine kinase / phosphomethylpyrimidine kinase / thiamine-phosphate diphosphorylase: thiDE (PTUN_a0668).
Step 8: 4-Amino-5-hydroxymethyl-2-methylpyrimidine diphosphate + 2-(2-Carboxy-4-methylthiazol-5-yl)ethyl phosphate => Thiamin monophosphate. 4-Amino-5-hydroxymethyl-2-methylpyrimidine diphosphate + 2-(2-Carboxy-4-methylthiazol-5-yl)ethyl phosphate <=> Thiamin monophosphate + Diphosphate + CO2 (R10712, EC 2.5.1.3). Catalysed by hydroxymethylpyrimidine kinase / phosphomethylpyrimidine kinase / thiamine-phosphate diphosphorylase: thiDE.
Step 9: Thiamin monophosphate => Thiamin diphosphate. ATP + Thiamin monophosphate <=> ADP + Thiamin diphosphate (R00617, EC 2.7.4.16). Catalysed by thiamine-monophosphate kinase: thiL (PTUN_a1030).

Thiamine salvage pathway, HMP/HET => TMP (module M00899, partly present):
Step 1: 5-(2-Hydroxyethyl)-4-methylthiazole => 4-Methyl-5-(2-phosphooxyethyl)thiazole. Reaction R04448. No gene is listed for this step.
Step 2: New starting compound: 4-Amino-5-hydroxymethyl-2-methylpyrimidine => 4-Amino-2-methyl-5-(phosphooxymethyl)pyrimidine. ATP + 4-Amino-5-hydroxymethyl-2-methylpyrimidine <=> ADP + 4-Amino-2-methyl-5-(phosphooxymethyl)pyrimidine (R03471, EC 2.7.1.49). Catalysed by hydroxymethylpyrimidine kinase / phosphomethylpyrimidine kinase / thiamine-phosphate diphosphorylase: thiDE.
Step 3: 4-Amino-2-methyl-5-(phosphooxymethyl)pyrimidine => 4-Amino-5-hydroxymethyl-2-methylpyrimidine diphosphate. Reaction R04509 (thiDE), as in step 7 of module M00895.
Step 4: 4-Amino-5-hydroxymethyl-2-methylpyrimidine diphosphate + 4-Methyl-5-(2-phosphooxyethyl)thiazole => Thiamin monophosphate. 4-Amino-5-hydroxymethyl-2-methylpyrimidine diphosphate + 4-Methyl-5-(2-phosphooxyethyl)thiazole <=> Diphosphate + Thiamin monophosphate (R03223, EC 2.5.1.3). Catalysed by hydroxymethylpyrimidine kinase / phosphomethylpyrimidine kinase / thiamine-phosphate diphosphorylase: thiDE.

Further reactions:
* Thiamin monophosphate => Thiamine. Thiamin monophosphate + H2O <=> Thiamine + Orthophosphate (R02135, EC 3.1.3.1, 3.1.3.100). Catalysed by alkaline phosphatase: phoA (PTUN_a0201), phoA (PTUN_a0202), phoA (PTUN_b0841); ribosome biogenesis GTPase / thiamine phosphate phosphatase: rsgA (PTUN_a0673).
* Thiamin diphosphate => Thiamin monophosphate. Thiamin diphosphate + H2O <=> Thiamin monophosphate + Orthophosphate (R00615, EC 3.6.1.-). Catalysed by ribosome biogenesis GTPase / thiamine phosphate phosphatase: rsgA.
* Thiamin diphosphate => Thiamin triphosphate. Thiamin diphosphate + ADP <=> Thiamin triphosphate + AMP (R11319, EC 2.7.4.3). Catalysed by adenylate kinase: adk (PTUN_a2864).
* D-Glyceraldehyde 3-phosphate + Pyruvate => 1-Deoxy-D-xylulose 5-phosphate. Pyruvate + D-Glyceraldehyde 3-phosphate <=> 1-Deoxy-D-xylulose 5-phosphate + CO2 (R05636, EC 2.2.1.7). Catalysed by 1-deoxy-D-xylulose-5-phosphate synthase: dxs (PTUN_a1033).
* [Enzyme]-cysteine + L-Cysteine => [Enzyme]-S-sulfanylcysteine. [Enzyme]-cysteine + L-Cysteine <=> [Enzyme]-S-sulfanylcysteine + L-Alanine (R07460, EC 2.8.1.7). Catalysed by cysteine desulfurase: iscS (PTUN_a3595), PTUN_a1612.
